L-leucine degradation in Acaromyces ingoldii

Class: Amino-acid degradation. Proteins placed by automatic annotation (unreviewed entries).

Sub-pathway: (S)-3-hydroxy-3-methylglutaryl-CoA from 3-isovaleryl-CoA
Step 2 of 3: methylcrotonoyl-CoA carboxylase (EC 6.4.1.4). Genes: FA10DRAFT_264511 (A0A316Z169)
  3-methylbut-2-enoyl-CoA + hydrogencarbonate + ATP = 3-methyl-(2E)-glutaconyl-CoA + ADP + phosphate + H(+) [RHEA:13589]
